Heme O biosynthesis in Sphingomonas jeddahensis

Class: Porphyrin-containing compound metabolism. Proteins placed by automatic annotation (unreviewed entries).

Sub-pathway: heme O from protoheme
Step 1 of 1: heme o synthase (EC 2.5.1.141). Genes: ctaB (SPHI_10130, A0A1V2EXA0)
  heme b + (2E,6E)-farnesyl diphosphate + H2O = Fe(II)-heme o + diphosphate [RHEA:28070]
